# Vesicle trafficking > Golgi-ER retrograde trafficking > protein cargo receptor activities > K/HDEL-signature cargo receptor (ERD2)

Organism: Micromonas commoda
Source: MapMan bin assignment (PLAZA 5.0)

Genes assigned to this bin (1):
- MCO01G160

Identifier: 22.2.2.4
Parent bin: Vesicle trafficking > Golgi-ER retrograde trafficking > protein cargo receptor activities
